Molybdopterin biosynthesis in Streptomyces lonarensis

Class: Cofactor biosynthesis. Proteins placed by automatic annotation (unreviewed entries).

Member: molybdopterin molybdotransferase (EC 2.10.1.1). Genes: HCN56_21590 (A0A7X6D4M5), HCN56_22495 (A0A7X6D5C1)
  adenylyl-molybdopterin + molybdate = Mo-molybdopterin + AMP + H(+) [RHEA:35047]
Member: GTP 3',8-cyclase (EC 4.1.99.22). Genes: moaA (HCN56_10310, A0A7X6D0M3)
  GTP + AH2 + S-adenosyl-L-methionine = (8S)-3',8-cyclo-7,8-dihydroguanosine 5'-triphosphate + 5'-deoxyadenosine + L-methionine + A + H(+) [RHEA:49576]
Member: cyclic pyranopterin monophosphate synthase (EC 4.6.1.17). Genes: moaC (HCN56_22500, A0A7X6D4X9)
  (8S)-3',8-cyclo-7,8-dihydroguanosine 5'-triphosphate = cyclic pyranopterin phosphate + diphosphate [RHEA:49580]
Other members. Genes: HCN56_22505 (A0A7X6D561)
